# Cysteine and methionine metabolism - Tuanshanicoccus lijuaniae
KEGG pathway tlj00270
Organism: Tuanshanicoccus lijuaniae (Prokaryotes > Bacteria > Bacilli > Tuanshanicoccus)
Projected from a reference pathway through KEGG orthologs, so not all of it need apply to this organism.
Only part of this genome's gene assignments is listed here.
Class: Metabolism > Amino acid metabolism

[Cysteine biosynthesis, serine => cysteine (module M00021, complete in this genome)]
(1) L-Serine <=> O-Acetyl-L-serine. L-Serine + Acetyl-CoA <=> O-Acetyl-L-serine + CoA (R00586, EC 2.3.1.30). Catalysed by serine O-acetyltransferase: cysE (I4Q36_03150).
(2) O-Acetyl-L-serine + Hydrogen sulfide => L-Cysteine. O-Acetyl-L-serine + Hydrogen sulfide <=> L-Cysteine + Acetate (R00897, EC 2.5.1.47). Catalysed by cysteine synthase: cysK (I4Q36_03145).

[Further reactions]
* L-Aspartate => 4-Phospho-L-aspartate. ATP + L-Aspartate <=> ADP + 4-Phospho-L-aspartate (R00480, EC 2.7.2.4). Catalysed by aspartate kinase: I4Q36_02655.
* L-Homoserine => O-Phospho-L-homoserine. ATP + L-Homoserine <=> ADP + O-Phospho-L-homoserine (R01771, EC 2.7.1.39). Catalysed by homoserine kinase: I4Q36_02665.
* L-Cystathionine => L-Homocysteine. L-Cystathionine + H2O <=> L-Homocysteine + Ammonia + Pyruvate (R01286, EC 4.4.1.13). Catalysed by cysteine-S-conjugate beta-lyase: I4Q36_03565.
* L-Cysteine <=> Pyruvate. L-Cysteine + H2O <=> Hydrogen sulfide + Pyruvate + Ammonia (R00782, EC 4.4.1.13). Catalysed by cysteine-S-conjugate beta-lyase: I4Q36_03565.
* L-Cystine => Thiocysteine. L-Cystine + H2O <=> Pyruvate + Ammonia + Thiocysteine (R02408, EC 4.4.1.13). Catalysed by cysteine-S-conjugate beta-lyase: I4Q36_03565.
* O-Phospho-L-serine => L-Cysteine. O-Phospho-L-serine + Hydrogen sulfide <=> L-Cysteine + Orthophosphate (R07274, EC 2.5.1.47). Catalysed by cysteine synthase: cysK.

[Modules complete in this genome]
* Cysteine biosynthesis, serine => cysteine (M00021)
